Glycolysis in Aspergillus heteromorphus CBS 117.55

Class: Carbohydrate degradation. Proteins placed by automatic annotation (unreviewed entries).

Sub-pathway: D-glyceraldehyde 3-phosphate and glycerone phosphate from D-glucose
Step 1 of 4: hexokinase (EC 2.7.1.1). Genes: BO70DRAFT_331464 (A0A317WNZ4), BO70DRAFT_384286 (A0A317X2S2)
  a D-hexose + ATP = a D-hexose 6-phosphate + ADP + H(+) [RHEA:22740]
  D-fructose + ATP = D-fructose 6-phosphate + ADP + H(+) [RHEA:16125]
Step 2 of 4: glucose-6-phosphate isomerase (EC 5.3.1.9). Genes: pgi (BO70DRAFT_364662, A0A317VHF5)
  alpha-D-glucose 6-phosphate = beta-D-fructose 6-phosphate [RHEA:11816]
Step 3 of 4: 6-phosphofructokinase (EC 2.7.1.11). Genes: BO70DRAFT_351966 (A0A317WI31)
  beta-D-fructose 6-phosphate + ATP = beta-D-fructose 1,6-bisphosphate + ADP + H(+) [RHEA:16109]
Step 4 of 4: fructose-bisphosphate aldolase (EC 4.1.2.13). Genes: BO70DRAFT_363068 (A0A317W136), BO70DRAFT_360048 (A0A317WQL6), BO70DRAFT_383948 (A0A317X713)
  beta-D-fructose 1,6-bisphosphate = D-glyceraldehyde 3-phosphate + dihydroxyacetone phosphate [RHEA:14729]

Sub-pathway: D-glyceraldehyde 3-phosphate from glycerone phosphate
Step 1 of 1: triose-phosphate isomerase (EC 5.3.1.1). Genes: BO70DRAFT_303316 (A0A317UTQ7), BO70DRAFT_108930 (A0A317VH22)
  D-glyceraldehyde 3-phosphate = dihydroxyacetone phosphate [RHEA:18585]

Sub-pathway: pyruvate from D-glyceraldehyde 3-phosphate
Step 1 of 5: glyceraldehyde-3-phosphate dehydrogenase (phosphorylating) (EC 1.2.1.12); glyceraldehyde-3-phosphate dehydrogenase (NAD(P)(+)) (phosphorylating) (EC 1.2.1.59). Genes: BO70DRAFT_424968 (A0A317X6P3)
  D-glyceraldehyde 3-phosphate + phosphate + NAD(+) = (2R)-3-phospho-glyceroyl phosphate + NADH + H(+) [RHEA:10300]
Step 3 of 5: phosphoglycerate mutase (2,3-diphosphoglycerate-dependent) (EC 5.4.2.11); phosphoglycerate mutase (2,3-diphosphoglycerate-independent) (EC 5.4.2.12). Genes: BO70DRAFT_384104 (A0A317X1W1)
  (2R)-2-phosphoglycerate = (2R)-3-phosphoglycerate [RHEA:15901]
Step 4 of 5: phosphopyruvate hydratase (EC 4.2.1.11). Genes: BO70DRAFT_398076 (A0A317VPB3)
  (2R)-2-phosphoglycerate = phosphoenolpyruvate + H2O [RHEA:10164]
Step 5 of 5: pyruvate kinase (EC 2.7.1.40). Genes: BO70DRAFT_329605 (A0A317WZ24)
  pyruvate + ATP = phosphoenolpyruvate + ADP + H(+) [RHEA:18157]

Not placed at a step:
Other members. Genes: BO70DRAFT_148413 (A0A317VCG5), BO70DRAFT_290888 (A0A317WH39), BO70DRAFT_159331 (A0A317WRF0), BO70DRAFT_384552 (A0A317WX66)
